One subsystem of EMBL GEMs Flavobacterium saccharophilum DSM 1811, a genome-scale metabolic model of Flavobacterium saccharophilum DSM 1811: 39 reactions and 19 genes.
The model file names no subsystems; reactions are grouped by the subsystem or pathway that their identifiers have in BiGG, VMH, KEGG or MetaCyc, so a group may be only a fragment of its pathway.

1. Acetaldehyde reversible transport
   Acetaldehyde [extracellular space] <-> Acetaldehyde [cytosol]
   Genes: none (spontaneous)

2. 2 oxoglutarate reversible transport via symport
   2-Oxoglutarate [extracellular space] + H+ [extracellular space] <-> 2-Oxoglutarate [cytosol] + H+ [cytosol]
   Genes: WP_072970346.1 or WP_072972771.1

3. L arganine reversible transport via proton symport
   L-Arginine [extracellular space] + H+ [extracellular space] -> L-Arginine [cytosol] + H+ [cytosol]
   Genes: WP_072975080.1

4. Aspartate transport via proton symport (2 H)
   L-Aspartate [extracellular space] + 2 H+ [extracellular space] -> L-Aspartate [cytosol] + 2 H+ [cytosol]
   Genes: WP_072976090.1

5. Benzoate transport (diffusion)
   Benzoate [extracellular space] <-> Benzoate [cytosol]
   Genes: none (spontaneous)

6. Choline transport via proton symport
   Choline [extracellular space] + H+ [extracellular space] <-> Choline [cytosol] + H+ [cytosol]

7. CO2 transporter via diffusion
   CO2 [extracellular space] <-> CO2 [cytosol]
   Genes: none (spontaneous)

8. Deoxyadenosine transport in via proton symport
   Deoxyadenosine [extracellular space] + H+ [extracellular space] -> Deoxyadenosine [cytosol] + H+ [cytosol]
   Genes: WP_072970639.1

9. Deoxycytidine transport in via proton symport
   Deoxycytidine [extracellular space] + H+ [extracellular space] -> Deoxycytidine [cytosol] + H+ [cytosol]
   Genes: WP_072970639.1

10. Deoxyguanosine transport in via proton symport
   Deoxyguanosine [extracellular space] + H+ [extracellular space] -> Deoxyguanosine [cytosol] + H+ [cytosol]
   Genes: WP_072970639.1

11. Deoxyinosine transport in via proton symport
   Deoxyinosine [extracellular space] + H+ [extracellular space] -> Deoxyinosine [cytosol] + H+ [cytosol]
   Genes: WP_072970639.1

12. Deoxyuridine transport in via proton symport
   Deoxyuridine [extracellular space] + H+ [extracellular space] -> Deoxyuridine [cytosol] + H+ [cytosol]
   Genes: WP_072970639.1

13. Ethanolamine transport via diffusion  extracellular
   Ethanolamine [extracellular space] <-> Ethanolamine [cytosol]

14. L-fucose transport via proton symport
   L-Fucose [extracellular space] + H+ [extracellular space] <-> L-Fucose [cytosol] + H+ [cytosol]
   Genes: WP_086065387.1

15. Fumarate transport via proton symport (2 H)
   Fumarate [extracellular space] + 2 H+ [extracellular space] -> Fumarate [cytosol] + 2 H+ [cytosol]
   Genes: WP_072976090.1

16. D-glucose transport in via proton symport
   D-Glucose [extracellular space] + H+ [extracellular space] -> D-Glucose [cytosol] + H+ [cytosol]
   Genes: WP_072971614.1 or WP_072971775.1

17. Guanosine transport in via proton symport
   Guanosine [extracellular space] + H+ [extracellular space] -> Guanosine [cytosol] + H+ [cytosol]
   Genes: WP_072970639.1

18. Glutathione transport
   Reduced glutathione [extracellular space] -> Reduced glutathione [cytosol]

19. H2O transport via diffusion
   H2O [extracellular space] <-> H2O [cytosol]
   Genes: WP_072971702.1 (can also be spontaneous)

20. H2St
   Hydrogen sulfide [extracellular space] <-> Hydrogen sulfide [cytosol]
   Genes: none (spontaneous)

21. L-idonate transport via proton symport, reversible, EC 3.6.3
   H+ [extracellular space] + L-Idonate [extracellular space] <-> H+ [cytosol] + L-Idonate [cytosol]
   Genes: WP_072969767.1

22. Potassium reversible transport  via proton symport
   H+ [extracellular space] + Potassium [extracellular space] -> H+ [cytosol] + Potassium [cytosol]
   Genes: WP_072973165.1

23. Lactose transport via proton symport
   H+ [extracellular space] + Lactose [extracellular space] <-> H+ [cytosol] + Lactose [cytosol]

24. Malate transport via proton symport (2 H)
   2 H+ [extracellular space] + L-Malate [extracellular space] -> 2 H+ [cytosol] + L-Malate [cytosol]
   Genes: WP_072976090.1

25. Sodium proton antiporter  HNA is 11
   Sodium [cytosol] + H+ [extracellular space] -> H+ [cytosol] + Sodium [extracellular space]
   Genes: WP_072970562.1 or WP_072970913.1 or WP_072970990.1

26. Ammonia reversible transport
   Ammonium [extracellular space] <-> Ammonium [cytosol]
   Genes: WP_072970275.1 or WP_072975918.1 (can also be spontaneous)

27. NMN transport via NMN glycohydrolase, EC 3.2.2.14
   H2O [cytosol] + NMN [extracellular space] -> H+ [cytosol] + Nicotinamide [cytosol] + Alpha-D-Ribose 5-phosphate [cytosol]

28. NO transport (diffusion)
   Nitric oxide [extracellular space] <-> Nitric oxide [cytosol]

29. O2 transport  diffusion
   O2 [extracellular space] <-> O2 [cytosol]
   Genes: none (spontaneous)

30. Phosphate reversible transport via symport
   H+ [extracellular space] + Phosphate [extracellular space] <-> H+ [cytosol] + Phosphate [cytosol]
   Genes: WP_072971221.1

31. L proline reversible transport via proton symport
   H+ [extracellular space] + L-Proline [extracellular space] <-> H+ [cytosol] + L-Proline [cytosol]
   Genes: WP_072970346.1

32. Putrescine/ornithine antiporter
   Ornithine [cytosol] + Putrescine [extracellular space] <-> Putrescine [cytosol] + Ornithine [extracellular space]
   Genes: WP_072975524.1

33. Spermidine transport out via proton antiport
   Spermidine [cytosol] + H+ [extracellular space] -> H+ [cytosol] + Spermidine [extracellular space]
   Genes: WP_072970893.1

34. Succinate transport via proton symport (2 H)
   2 H+ [extracellular space] + Succinate [extracellular space] -> 2 H+ [cytosol] + Succinate [cytosol]
   Genes: WP_072976090.1

35. Succinate transport via proton symport
   H+ [extracellular space] + Succinate [extracellular space] <-> H+ [cytosol] + Succinate [cytosol]
   Genes: WP_072972771.1 or WP_072976090.1

36. Uracil transport via facilated diffusion
   Uracil [extracellular space] <-> Uracil [cytosol]

37. Urea transport via facilitate diffusion
   Urea [extracellular space] <-> Urea [cytosol]

38. Uridine transport in via proton symport
   H+ [extracellular space] + Uridine [extracellular space] -> H+ [cytosol] + Uridine [cytosol]
   Genes: WP_072970639.1

39. Xanthosine transport in via proton symport
   H+ [extracellular space] + Xanthosine [extracellular space] <-> H+ [cytosol] + Xanthosine [cytosol]
   Genes: WP_072970639.1

Genes: WP_072970346.1, WP_072972771.1, WP_072975080.1, WP_072976090.1, WP_072970639.1, WP_086065387.1, WP_072971614.1, WP_072971775.1, WP_072971702.1, WP_072969767.1, WP_072973165.1, WP_072970562.1, WP_072970913.1, WP_072970990.1, WP_072970275.1, WP_072975918.1, WP_072971221.1, WP_072975524.1, WP_072970893.1

Subsystem: Transport, extracellular